Organism: Falcunculus frontatus. Proteins placed by automatic annotation (unreviewed entries).

Sub-pathway: orotate from (S)-dihydroorotate (quinone route)
Step 1 of 1: dihydroorotate dehydrogenase (quinone) (EC 1.3.5.2). Genes: Dhodh (FALFRO_R13170, A0A7K6LHV0)
  (S)-dihydroorotate + a quinone = orotate + a quinol [RHEA:30187]

Sub-pathway: UMP from orotate
Step 2 of 2: orotidine-5'-phosphate decarboxylase (EC 4.1.1.23); orotate phosphoribosyltransferase (EC 2.4.2.10). Genes: Umps (FALFRO_R04670, A0A7K6L9R3)
  orotidine 5'-phosphate + H(+) = UMP + CO2 [RHEA:11596]
  orotidine 5'-phosphate + diphosphate = orotate + 5-phospho-alpha-D-ribose 1-diphosphate [RHEA:10380]

Pathway: UMP biosynthesis via de novo pathway (pyrimidine metabolism) in Falcunculus frontatus.
